L-kynurenine degradation in Epicoccum nigrum

Class: Amino-acid degradation. Proteins placed by automatic annotation (unreviewed entries).

Sub-pathway: L-alanine and anthranilate from L-kynurenine
Step 1 of 1: kynureninase (EC 3.7.1.3). Genes: BNA5 (B5807_00612, A0A1Y2MFY1)
  L-kynurenine + H2O = anthranilate + L-alanine + H(+) [RHEA:16813]
  3-hydroxy-L-kynurenine + H2O = 3-hydroxyanthranilate + L-alanine + H(+) [RHEA:25143]
Step 1 of 1: kynureninase (EC 3.7.1.3). Genes: BNA5 (B5807_09627, A0A1Y2LP04)
  3-hydroxy-L-kynurenine + H2O = 3-hydroxyanthranilate + L-alanine + H(+) [RHEA:25143]
  L-kynurenine + H2O = anthranilate + L-alanine + H(+) [RHEA:16813]
